One subsystem of EMBL GEMs Rhodopirellula sallentina SM41, a genome-scale metabolic model of Rhodopirellula sallentina SM41: 4 reactions.
The model file names no subsystems; reactions are grouped by the subsystem or pathway that their identifiers have in BiGG, VMH, KEGG or MetaCyc, so a group may be only a fragment of its pathway.

1. PLCD
   H2O + Phosphatidyl 1D myo inositol -> 1,2-Diacyl-sn-glycerol (dihexadecanoyl, n-C16:0) + H+ + 1D-myo-Inositol 1-phosphate  (cytosol)

2. PLIPA1E160, EC 3.1.1.32
   H2O + Phosphatidylethanolamine (dihexadecanoyl, n-C16:0) -> 2-Acyl-sn-glycero-3-phosphoethanolamine (n-C16:0) + H+ + Hexadecanoate (n-C16:0)  (cytosol)

3. PLIPA1E180, EC 3.1.1.32
   H2O + Phosphatidylethanolamine (dioctadecanoyl, n-C18:0) -> 2-Acyl-sn-glycero-3-phosphoethanolamine (n-C18:0) + H+ + Octadecanoate (n-C18:0)  (cytosol)

4. FAS200
   3 H+ + Malonyl-CoA + 2 NADPH + Octadecanoate (n-C18:0) -> CO2 + CoA + H2O + 2 NADP+ + Arachidic acid  (cytosol)

Subsystem: Fatty Acid Metabolism